Regulon: Tp57577_TGAC_v2_gene10624 targets
Species: Trifolium pratense
Database: PlantRegMap
Method: promoter motif matches that lie in conserved elements or pass the FunTFBS conservation filter

Targets with a functional binding site (FunTFBS) (8):
Tp57577_TGAC_v2_gene11573, Tp57577_TGAC_v2_gene15184, Tp57577_TGAC_v2_gene17508, Tp57577_TGAC_v2_gene19644, Tp57577_TGAC_v2_gene24823, Tp57577_TGAC_v2_gene31893, Tp57577_TGAC_v2_gene9335, Tp57577_TGAC_v2_gene9975

Targets with a motif in a conserved element (29):
Tp57577_TGAC_v2_gene10455 Tp57577_TGAC_v2_gene11693 Tp57577_TGAC_v2_gene12893 Tp57577_TGAC_v2_gene13714 Tp57577_TGAC_v2_gene14003 Tp57577_TGAC_v2_gene1494 Tp57577_TGAC_v2_gene15402 Tp57577_TGAC_v2_gene15488 Tp57577_TGAC_v2_gene15845 Tp57577_TGAC_v2_gene19537 Tp57577_TGAC_v2_gene22250 Tp57577_TGAC_v2_gene25252 Tp57577_TGAC_v2_gene27490 Tp57577_TGAC_v2_gene2852 Tp57577_TGAC_v2_gene2863 Tp57577_TGAC_v2_gene28698 Tp57577_TGAC_v2_gene3040 Tp57577_TGAC_v2_gene30578 Tp57577_TGAC_v2_gene33694 Tp57577_TGAC_v2_gene34103 Tp57577_TGAC_v2_gene35288 Tp57577_TGAC_v2_gene35875 Tp57577_TGAC_v2_gene38599 Tp57577_TGAC_v2_gene38641 Tp57577_TGAC_v2_gene38673
Tp57577_TGAC_v2_gene4642 Tp57577_TGAC_v2_gene7957 Tp57577_TGAC_v2_gene7997 Tp57577_TGAC_v2_gene9451
